# External stimuli response > salinity > SOS (Salt Overly Sensitive) signalling pathway > pyridoxal kinase (SOS4/SNO1)

Organism: Carpinus fangiana
Source: MapMan bin assignment (PLAZA 5.0)

Genes assigned to this bin (2):
- Cfa022314
- Cfa007847

Identifier: 26.6.1.3
Parent bin: External stimuli response > salinity > SOS (Salt Overly Sensitive) signalling pathway
